L-asparagine biosynthesis in Alistipes dispar

Class: Amino-acid biosynthesis. Proteins placed by automatic annotation (unreviewed entries).

Sub-pathway: L-asparagine from L-aspartate (ammonia route)
Step 1 of 1: aspartate--ammonia ligase (EC 6.3.1.1). Genes: asnA (A5CPEGH6_08390, A0A4Y1WYW3)
  L-aspartate + NH4(+) + ATP = L-asparagine + AMP + diphosphate + H(+) [RHEA:11372]
